XMP biosynthesis via salvage pathway in Tolumonas auensis DSM 9187

Class: Purine metabolism. Proteins placed by automatic annotation (unreviewed entries).

Sub-pathway: XMP from xanthine
Step 1 of 1: xanthine phosphoribosyltransferase (EC 2.4.2.22); hypoxanthine phosphoribosyltransferase (EC 2.4.2.8). Genes: gpt (Tola_0808, C4LBK1)
  XMP + diphosphate = xanthine + 5-phospho-alpha-D-ribose 1-diphosphate [RHEA:10800]
  IMP + diphosphate = hypoxanthine + 5-phospho-alpha-D-ribose 1-diphosphate [RHEA:17973]
  GMP + diphosphate = guanine + 5-phospho-alpha-D-ribose 1-diphosphate [RHEA:25424]
